mitochondrial electron transport / ATP synthesis > F1-ATPase;RNA
Chlamydomonas reinhardtii, MapMan bin assignment (MapMan 3, JGI v5.5)

Parent bin: mitochondrial electron transport / ATP synthesis
Child terms with annotated genes: mitochondrial electron transport / ATP synthesis > F1-ATPase;RNA > regulation of transcription (1)

mitochondrial electron transport / ATP synthesis > F1-ATPase;RNA > regulation of transcription (1):
- CHLRE_17g726250v5 (uncharacterized protein)
